Caffeine metabolism in Veillonella atypica ACS 134 V Col7a
Subsystem of AGORA2 Veillonella atypica ACS 134 V Col7a, a genome-scale metabolic model of Veillonella atypica ACS 134 V Col7a, version 2.01. It holds 14 reactions and 1 gene.

1. 3-methylxanthine:oxygen oxidoreductase (N3-demethylating)
   3-Methylxanthine + H+ + NADPH + O2 → formaldehyde + H2O + NADP+ + Xanthine  (cytosol)
   Genes: O3598_RS02665

2. 3-methylxanthine:oxygen oxidoreductase (N3-demethylating)
   3-Methylxanthine + H+ + NADH + O2 → formaldehyde + H2O + NAD+ + Xanthine  (cytosol)
   Genes: O3598_RS02665

3. 7-methylxanthine:oxygen oxidoreductase (demethylating)
   7-Methylxanthine + H+ + NADPH + O2 → formaldehyde + H2O + NADP+ + Xanthine  (cytosol)
   Genes: O3598_RS02665

4. 7-methylxanthine:oxygen oxidoreductase (demethylating)
   7-Methylxanthine + H+ + NADH + O2 → formaldehyde + H2O + NAD+ + Xanthine  (cytosol)
   Genes: O3598_RS02665

5. caffeine:oxygen oxidoreductase (N3-demethylating)
   Caffeine + H+ + NADPH + O2 → formaldehyde + H2O + NADP+ + Paraxanthine  (cytosol)
   Genes: O3598_RS02665

6. 1,7-Dimethylxanthine Reductase: NADH
   H+ + NADH + O2 + Paraxanthine → 1-Methylxanthine + formaldehyde + H2O + NAD+  (cytosol)
   Genes: O3598_RS02665

7. 1-methylxanthine:oxygen oxidoreductase (N1-demethylating)
   1-Methylxanthine + H+ + NADPH + O2 → formaldehyde + H2O + NADP+ + Xanthine  (cytosol)
   Genes: O3598_RS02665

8. 1-methylxanthine:oxygen oxidoreductase (N1-demethylating)
   1-Methylxanthine + H+ + NADH + O2 → formaldehyde + H2O + NAD+ + Xanthine  (cytosol)
   Genes: O3598_RS02665

9. 1,7-Dimethylxanthine Reductase: NADPH
   H+ + NADPH + O2 + Paraxanthine → 1-Methylxanthine + formaldehyde + H2O + NADP+  (cytosol)
   Genes: O3598_RS02665

10. Caffeine Reductase: NADPH
   Caffeine + H+ + NADPH + O2 → 1,3-Dimethylxanthine + formaldehyde + H2O + NADP+  (cytosol)
   Genes: O3598_RS02665

11. caffeine:oxygen oxidoreductase (N1-demethylating)
   Caffeine + H+ + NADPH + O2 → 3,7-Dimethylxanthine + formaldehyde + H2O + NADP+  (cytosol)
   Genes: O3598_RS02665

12. caffeine:oxygen oxidoreductase (N1-demethylating)
   Caffeine + H+ + NADH + O2 → 3,7-Dimethylxanthine + formaldehyde + H2O + NAD+  (cytosol)
   Genes: O3598_RS02665

13. caffeine:oxygen oxidoreductase (N3-demethylating)
   Caffeine + H+ + NADH + O2 → formaldehyde + H2O + NAD+ + Paraxanthine  (cytosol)
   Genes: O3598_RS02665

14. Caffeine Reductase: NADH
   Caffeine + H+ + NADH + O2 → 1,3-Dimethylxanthine + formaldehyde + H2O + NAD+  (cytosol)
   Genes: O3598_RS02665